# Naphthalene degradation - Mycoplasma miroungigenitalium
KEGG pathway mmir00626
Organism: Mycoplasma miroungigenitalium (Prokaryotes > Bacteria > Mycoplasmatota > Mycoplasma)
Derived from the reference map by orthology, which does not show that the pathway is active here.
Class: Metabolism > Xenobiotics biodegradation and metabolism

## Reactions
  1-Hydroxymethylnaphthalene => 1-Naphthaldehyde. 1-Hydroxymethylnaphthalene + NAD+ <=> 1-Naphthaldehyde + NADH + H+ (R06917, EC 1.1.1.1). Catalysed by alcohol dehydrogenase, propanol-preferring: HLA87_02715.
  (2-Naphthyl)methanol => 2-Naphthaldehyde. (2-Naphthyl)methanol + NAD+ <=> 2-Naphthaldehyde + NADH + H+ (R06927, EC 1.1.1.1). Catalysed by alcohol dehydrogenase, propanol-preferring: HLA87_02715.
